Organism: Salmonella enterica subsp. enterica serovar Poona. Proteins placed by automatic annotation (unreviewed entries).

Sub-pathway: glycerone phosphate from sn-glycerol 3-phosphate (anaerobic route)
Step 1 of 1: glycerol-3-phosphate dehydrogenase (EC 1.1.5.3). Genes: C9F07_22770 (A0A4Z0L1X8)
  a quinone + sn-glycerol 3-phosphate = dihydroxyacetone phosphate + a quinol [RHEA:18977]

Pathway: glycerol degradation via glycerol kinase pathway (polyol metabolism) in Salmonella enterica subsp. enterica serovar Poona.
